Organism: Streptomyces davaonensis JCM 4913. Proteins placed by automatic annotation (unreviewed entries).

Member: tRNA (guanine(46)-N(7))-methyltransferase (EC 2.1.1.33). Genes: trmB (BN159_4734, K4R6W8)
  guanosine(46) in tRNA + S-adenosyl-L-methionine = N(7)-methylguanosine(46) in tRNA + S-adenosyl-L-homocysteine [RHEA:42708]

Pathway: N(7)-methylguanine-tRNA biosynthesis (trna modification) in Streptomyces davaonensis JCM 4913.
